Riboflavin biosynthesis in Candidatus Kuenenia stuttgartensis

Class: Cofactor biosynthesis. Proteins placed by automatic annotation (unreviewed entries).

Sub-pathway: 2-hydroxy-3-oxobutyl phosphate from D-ribulose 5-phosphate
Step 1 of 1: 3,4-dihydroxy-2-butanone-4-phosphate synthase (EC 4.1.99.12); GTP cyclohydrolase II (EC 3.5.4.25). Genes: ribA (KSMBR1_0657, A0A2C9CBT5)
  D-ribulose 5-phosphate = (2S)-2-hydroxy-3-oxobutyl phosphate + formate + H(+) [RHEA:18457]
  GTP + 4 H2O = 2,5-diamino-6-hydroxy-4-(5-phosphoribosylamino)-pyrimidine + formate + 2 phosphate + 3 H(+) [RHEA:23704]

Sub-pathway: 5-amino-6-(D-ribitylamino)uracil from GTP
Step 2 of 4: diaminohydroxyphosphoribosylaminopyrimidine deaminase (EC 3.5.4.26); 5-amino-6-(5-phosphoribosylamino)uracil reductase (EC 1.1.1.193). Genes: ribD (KSMBR1_3763, Q1Q5S5)
  2,5-diamino-6-hydroxy-4-(5-phosphoribosylamino)-pyrimidine + H2O + H(+) = 5-amino-6-(5-phospho-D-ribosylamino)uracil + NH4(+) [RHEA:21868]
  5-amino-6-(5-phospho-D-ribitylamino)uracil + NADP(+) = 5-amino-6-(5-phospho-D-ribosylamino)uracil + NADPH + H(+) [RHEA:17845]

Sub-pathway: riboflavin from 2-hydroxy-3-oxobutyl phosphate and 5-amino-6-(D-ribitylamino)uracil
Step 1 of 2: 6,7-dimethyl-8-ribityllumazine synthase (EC 2.5.1.78). Genes: ribH (KSMBR1_2008, Q1PUX0)
  (2S)-2-hydroxy-3-oxobutyl phosphate + 5-amino-6-(D-ribitylamino)uracil = 6,7-dimethyl-8-(1-D-ribityl)lumazine + phosphate + 2 H2O + H(+) [RHEA:26152]
